Organism: Lactuca sativa
Source: MapMan bin assignment (PLAZA 5.0)

Genes assigned to this bin (2):
- Lsat_1_v5_gn_3_30180
- Lsat_1_v5_gn_8_152881

MapMan bin: Vesicle trafficking > post-Golgi trafficking > vesicle tethering > RAB5-RAB7-dependent pathway > RAB5 plant-specific effector (PUF2)
Identifier: 22.3.4.5.4
Parent bin: Vesicle trafficking > post-Golgi trafficking > vesicle tethering > RAB5-RAB7-dependent pathway
